L-cysteine biosynthesis in Kitasatospora gansuensis

Class: Amino-acid biosynthesis. Proteins placed by automatic annotation (unreviewed entries).

Sub-pathway: L-cysteine from L-homocysteine and L-serine
Step 1 of 2: cystathionine beta-synthase (EC 4.2.1.22). Genes: F4556_002764 (A0A7W7SB65)
  L-homocysteine + L-serine = L,L-cystathionine + H2O [RHEA:10112]
